Heme A biosynthesis in Thalassococcus halodurans

Class: Porphyrin-containing compound metabolism. Proteins placed by automatic annotation (unreviewed entries).

Sub-pathway: heme A from heme O
Step 1 of 1: heme a synthase (EC 1.17.99.9). Genes: ctaA (SAMN04488045_1724, A0A1H5X5D7)
  Fe(II)-heme o + 2 A + H2O = Fe(II)-heme a + 2 AH2 [RHEA:63388]
